Organism: Tripterygium wilfordii
Source: MapMan bin assignment (PLAZA 5.0)

Genes assigned to this bin (4):
TWI09G1586, TWI31G1166, TWI53G0096, TWI73G0535

MapMan bin: Vesicle trafficking > post-Golgi trafficking > clathrin coated vesicle (CCV) machinery > clathrin triskelion structure > heavy chain
Identifier: 22.3.1.1.1
Parent bin: Vesicle trafficking > post-Golgi trafficking > clathrin coated vesicle (CCV) machinery > clathrin triskelion structure
